Organism: Choiromyces venosus 120613-1. Proteins placed by automatic annotation (unreviewed entries).

Member: trimethyllysine dioxygenase (EC 1.14.11.8). Genes: L873DRAFT_1816768 (A0A3N4J3W9)
  N(6),N(6),N(6)-trimethyl-L-lysine + 2-oxoglutarate + O2 = (3S)-3-hydroxy-N(6),N(6),N(6)-trimethyl-L-lysine + succinate + CO2 [RHEA:14181]

Pathway: carnitine biosynthesis (amine and polyamine biosynthesis) in Choiromyces venosus 120613-1.
